Isoleucine, leucine, valine biosynthesis in Stanieria cyanosphaera PCC 7437

Genome GCF_000317575.1 (Cyanobacteriota); 10 of 11 orthologous groups present.

- IlvA, Threonine deaminase (COG1171; EC 4.3.1.19): STA7437_RS16645 (WP_015194558.1, 504 aa), STA7437_RS20925 (WP_015195383.1, 424 aa)
- IlvB, Acetolactate synthase large subunit (COG0028; EC 2.2.1.6): STA7437_RS01050 (WP_015191512.1, 592 aa), STA7437_RS03185 (WP_015191927.1, 550 aa), STA7437_RS21075 (WP_015195413.1, 619 aa)
- IlvH, Acetolactate synthase small subunit (COG0440; EC 2.2.1.6): STA7437_RS20170 (WP_015195236.1, 173 aa)
- IlvC, Ketol-acid reductoisomerase (COG0059; EC 1.1.1.86): STA7437_RS15975 (WP_015194422.1, 331 aa)
- IlvD, Dihydroxyacid dehydratase (COG0129; EC 4.2.1.9): STA7437_RS12550 (WP_015193759.1, 561 aa)
- LeuA, Isopropylmalate synthase (COG0119; EC 2.3.3.13): STA7437_RS00950 (WP_015191488.1, 536 aa), STA7437_RS00985 (WP_015191498.1, 396 aa), STA7437_RS01960 (WP_015191686.1, 535 aa), STA7437_RS20355 (WP_015195273.1, 275 aa)
- LeuC, 3-isopropylmalate dehydratase large subunit (COG0065; EC 4.2.1.33): STA7437_RS09595 (WP_015193189.1, 470 aa), STA7437_RS21595 (WP_015195518.1, 570 aa)
- LeuD, 3-isopropylmalate dehydratase small subunit (COG0066; EC 4.2.1.33): STA7437_RS14030 (WP_015194047.1, 198 aa), STA7437_RS21595 (WP_015195518.1, 570 aa)
- IlvE, Branched-chain amino acid aminotransferase (COG0115; EC 2.6.1.42): STA7437_RS11560 (WP_015193568.1, 303 aa), STA7437_RS21455 (WP_015195490.1, 266 aa)
- AspB, Alanine aminotransferase (COG0436; EC 2.6.1.2): STA7437_RS08420 (WP_015192957.1, 385 aa), STA7437_RS08910 (WP_015193055.1, 407 aa), STA7437_RS12080 (WP_015193666.1, 411 aa), STA7437_RS14295 (WP_245562031.1, 393 aa), STA7437_RS17315 (WP_015194685.1, 400 aa)
Not found in this genome: TyrB (COG1448)
